Organism: Anthoceros agrestis
Source: MapMan bin assignment (PLAZA 5.0)

Genes assigned to this bin (2):
- AagrBONN_evm.TU.Sc2ySwM_368.1182
- AagrBONN_evm.TU.Sc2ySwM_362.982

MapMan bin: RNA processing > pre-mRNA splicing > U2-type-intron-specific major spliceosome > U2 small nuclear ribonucleoprotein particle (snRNP) > splicing factor 3B complex > component SF3B3
Identifier: 16.2.1.2.4.3
Parent bin: RNA processing > pre-mRNA splicing > U2-type-intron-specific major spliceosome > U2 small nuclear ribonucleoprotein particle (snRNP) > splicing factor 3B complex
